Oxidative Phosphorylation in Paracoccus alkenifer DSM 11593
Subsystem of EMBL GEMs Paracoccus alkenifer DSM 11593, a genome-scale metabolic model of Paracoccus alkenifer DSM 11593. It holds 21 reactions and 23 genes.
The model file names no subsystems; reactions are grouped by the subsystem or pathway that their identifiers have in BiGG, VMH, KEGG or MetaCyc, so a group may be only a fragment of its pathway.

reaction | equation | compartment | EC | gene rule | PMID
Formate dehydrogenase (quinone-8: 2 protons) | Formate [cytosol] + 3 H+ [cytosol] + Ubiquinone-8 [cytosol] → CO2 [cytosol] + Ubiquinol-8 [cytosol] + 2 H+ [extracellular space] | several | 1.2.2.1 | WP_090848562.1 and WP_090848563.1 and WP_090848564.1 | -
Formate dehydrogenase (quinone-8) (periplasm) | 2 H+ [cytosol] + Ubiquinone-8 [cytosol] + Formate [periplasm] → Ubiquinol-8 [cytosol] + CO2 [periplasm] + H+ [periplasm] | several | - | (WP_090848562.1 and WP_090848564.1) or (WP_090848563.1 and WP_090848564.1) or (WP_090848561.1 and WP_090848563.1 and WP_090848564.1) or (WP_090848562.1 and WP_090848563.1 and WP_090848564.1) | -
Formate dehydrogenase (quinone-8) (periplasm) | 2 H+ [cytosol] + Ubiquinone-8 [cytosol] + Formate [periplasm] → CO2 [cytosol] + Ubiquinol-8 [cytosol] + H+ [periplasm] | several | 1.2.2.1 | WP_090848562.1 and WP_090848563.1 and WP_090848564.1 | -
Glucose dehydrogenase (ubiquinone-8 as acceptor) (periplasm) | Ubiquinone-8 [cytosol] + D-Glucose [periplasm] + H2O [periplasm] → Ubiquinol-8 [cytosol] + D-Gluconate [periplasm] + H+ [periplasm] | several | - | WP_090848635.1 | -
L-Lactate dehydrogenase (ubiquinone) | L-Lactate + Ubiquinone-8 → Pyruvate + Ubiquinol-8 | cytosol | 1.1.2.3 | WP_090845226.1 | -
NADPH Quinone Reductase (Ubiquinone-8) | H+ + Nicotinamide adenine dinucleotide phosphate - reduced + Ubiquinone-8 → Nicotinamide adenine dinucleotide phosphate + Ubiquinol-8 | cytosol | - | WP_090848810.1 | -
NAD transhydrogenase | Nicotinamide adenine dinucleotide + Nicotinamide adenine dinucleotide phosphate - reduced → Nicotinamide adenine dinucleotide - reduced + Nicotinamide adenine dinucleotide phosphate | cytosol | 1.6.1.3 | WP_090846802.1 and WP_090847528.1 | -
Nitrate reductase (Ubiquinol-8) | 2 H+ [cytosol] + Nitrate [cytosol] + Ubiquinol-8 [cytosol] → H2O [cytosol] + Nitrite [cytosol] + Ubiquinone-8 [cytosol] + 2 H+ [extracellular space] | several | - | WP_090848440.1 and WP_090848441.1 and WP_090848442.1 and WP_090848443.1 | -
Nitrate reductase (Ubiquinol-8) (periplasm) | 2 H+ [cytosol] + Nitrate [cytosol] + Ubiquinol-8 [cytosol] → H2O [cytosol] + Nitrite [cytosol] + Ubiquinone-8 [cytosol] + 2 H+ [periplasm] | several | - | WP_090848440.1 and WP_090848441.1 and WP_090848442.1 and WP_090848443.1 | -
QRr | H+ + Nicotinamide adenine dinucleotide phosphate - reduced + Ubiquinone → Nicotinamide adenine dinucleotide phosphate + Ubiquinol | cytosol | - | WP_090848152.1 | -
NAD(P) transhydrogenase | Nicotinamide adenine dinucleotide - reduced [cytosol] + Nicotinamide adenine dinucleotide phosphate [cytosol] + 2 H+ [extracellular space] → 2 H+ [cytosol] + Nicotinamide adenine dinucleotide [cytosol] + Nicotinamide adenine dinucleotide phosphate - reduced [cytosol] | several | 1.6.1.1 | WP_090846802.1 and WP_090847528.1 | -
NAD(P) transhydrogenase (periplasm) | Nicotinamide adenine dinucleotide - reduced [cytosol] + Nicotinamide adenine dinucleotide phosphate [cytosol] + 2 H+ [periplasm] → 2 H+ [cytosol] + Nicotinamide adenine dinucleotide [cytosol] + Nicotinamide adenine dinucleotide phosphate - reduced [cytosol] | several | 1.6.1.1 | WP_090846802.1 and WP_090847528.1 | -
Thioredoxin reductase (NADPH) | H+ + Nicotinamide adenine dinucleotide phosphate - reduced + Oxidized thioredoxin → Nicotinamide adenine dinucleotide phosphate + Reduced thioredoxin | cytosol | 1.8.1.9 | WP_090845031.1 or WP_090846605.1 or WP_090846956.1 or WP_090847882.1 or (WP_090846956.1 and WP_090847882.1) or (WP_090846956.1 and WP_090847991.1) | -
CYO1a | 2 H+ [cytosol] + 2 Ferricytochrome c [cytosol] + Ubiquinol [cytosol] → 2 H+ [extracellular space] + 2 Ferrocytochrome c C42H53FeN8O6S2 [cytosol] + Ubiquinone [cytosol] | several | - | - | -
CYO1b | 0.5 O2 + 2 Ferrocytochrome c C42H53FeN8O6S2 → H2O + 2 Ferricytochrome c | cytosol | - | WP_090845559.1 and WP_090845561.1 and WP_090845959.1 and WP_090846794.1 | -
Formate Dehydrogenase (menaquinone-8: 2 protons) | Formate [cytosol] + 3 H+ [cytosol] + Menaquinone 8 [cytosol] → CO2 [cytosol] + Menaquinol 8 [cytosol] + 2 H+ [extracellular space] | several | 1.2.2.1 | WP_090848562.1 and WP_090848563.1 and WP_090848564.1 | -
Nitrate reductase (Menaquinol-8) | 2 H+ [cytosol] + Menaquinol 8 [cytosol] + Nitrate [cytosol] → H2O [cytosol] + Menaquinone 8 [cytosol] + Nitrite [cytosol] + 2 H+ [extracellular space] | several | - | WP_090848440.1 and WP_090848441.1 and WP_090848442.1 and WP_090848443.1 | -
Formate Dehydrogenase (menaquinone-8) (periplasm) | 2 H+ [cytosol] + Menaquinone 8 [cytosol] + Formate [periplasm] → Menaquinol 8 [cytosol] + CO2 [periplasm] + H+ [periplasm] | several | - | (WP_090848563.1 and WP_090848564.1) or (WP_090848561.1 and WP_090848563.1 and WP_090848564.1) or (WP_090848562.1 and WP_090848563.1 and WP_090848564.1) | -
Nitrate reductase (Menaquinol-8) (periplasm) | 2 H+ [cytosol] + Menaquinol 8 [cytosol] + Nitrate [cytosol] → H2O [cytosol] + Menaquinone 8 [cytosol] + Nitrite [cytosol] + 2 H+ [periplasm] | several | - | WP_090848440.1 and WP_090848441.1 and WP_090848442.1 and WP_090848443.1 | -
Formate Dehydrogenase (menaquinone-8) (periplasm) | 2 H+ [cytosol] + Menaquinone 8 [cytosol] + Formate [periplasm] → CO2 [cytosol] + Menaquinol 8 [cytosol] + H+ [periplasm] | several | 1.2.2.1 | WP_090848562.1 and WP_090848563.1 and WP_090848564.1 | -
L-Lactate dehydrogenase (menaquinone) | L-Lactate + Menaquinone 8 → Menaquinol 8 + Pyruvate | cytosol | 1.1.2.3 | WP_090845226.1 | -

Genes: WP_090845559.1, WP_090845561.1, WP_090845959.1, WP_090846794.1, WP_090848562.1, WP_090848563.1, WP_090848564.1, WP_090848561.1, WP_090848635.1, WP_090845226.1, WP_090848810.1, WP_090846802.1, WP_090847528.1, WP_090848440.1, WP_090848441.1, WP_090848442.1, WP_090848443.1, WP_090848152.1, WP_090845031.1, WP_090846605.1, WP_090846956.1, WP_090847882.1, WP_090847991.1